# Beta-ureidopropionase (UreidoPropionase Beta, upb-1, UniProt Q19437)

Organism: Caenorhabditis elegans

## Reactions catalysed
Ureidopropionic acid + Water <=> β-Alanine + Carbon dioxide + Ammonia
Ureidopropionic acid + Water => β-Alanine + Ammonia + Carbon dioxide
Ureidoisobutyric acid + Water => Ureidoisobutyric acid + Ammonia + Carbon dioxide
Ureidoisobutyric acid + Water => 3-Aminoisobutanoic acid + Carbon dioxide + Ammonia